A KEGG organism pathway
Organism: Schaalia odontolytica (Prokaryotes > Bacteria > Actinomycetota > Schaalia)
Genes are placed on KEGG's reference pathway by orthology. The organism may not use every step.

## Reaction sequence 1
(1) Pyruvate => (S)-2-Acetolactate. (S)-2-Acetolactate + CO2 <=> 2 Pyruvate (R00226, EC 2.2.1.6). Catalysed by acetolactate synthase I/II/III large subunit: FBF35_06855; acetolactate synthase I/III small subunit: ilvN (FBF35_06850).
(2) (S)-2-Acetolactate <=> 3-Hydroxy-3-methyl-2-oxobutanoic acid (R05071, EC 1.1.1.86). Catalysed by ketol-acid reductoisomerase: ilvC (FBF35_06845).
(3) 3-Hydroxy-3-methyl-2-oxobutanoic acid <=> (R)-2,3-Dihydroxy-3-methylbutanoate. (R)-2,3-Dihydroxy-3-methylbutanoate + NADP+ <=> 3-Hydroxy-3-methyl-2-oxobutanoic acid + NADPH + H+ (R04440, EC 1.1.1.86). Catalysed by ketol-acid reductoisomerase: ilvC.
- Alternative to steps 2-3: (S)-2-Acetolactate => (R)-2,3-Dihydroxy-3-methylbutanoate. (R)-2,3-Dihydroxy-3-methylbutanoate + NADP+ <=> (S)-2-Acetolactate + NADPH + H+ (R04439, EC 1.1.1.86). Catalysed by ketol-acid reductoisomerase: ilvC.
(4) (R)-2,3-Dihydroxy-3-methylbutanoate => 3-Methyl-2-oxobutanoic acid. (R)-2,3-Dihydroxy-3-methylbutanoate <=> 3-Methyl-2-oxobutanoic acid + H2O (R04441, EC 4.2.1.9). Catalysed by dihydroxy-acid dehydratase: ilvD (FBF35_03675).
(5) 3-Methyl-2-oxobutanoic acid => L-Valine. L-Valine + 2-Oxoglutarate <=> 3-Methyl-2-oxobutanoic acid + L-Glutamate (R01214, EC 2.6.1.42). Catalysed by branched-chain amino acid aminotransferase: FBF35_03635.
(6) New starting compound: 2-Oxobutanoate => (S)-2-Aceto-2-hydroxybutanoate. Pyruvate + 2-Oxobutanoate <=> (S)-2-Aceto-2-hydroxybutanoate + CO2 (R08648, EC 2.2.1.6). Catalysed by acetolactate synthase I/II/III large subunit: FBF35_06855; acetolactate synthase I/III small subunit: ilvN.
(7) (S)-2-Aceto-2-hydroxybutanoate <=> (R)-3-Hydroxy-3-methyl-2-oxopentanoate (R05069, EC 1.1.1.86). Catalysed by ketol-acid reductoisomerase: ilvC.
(8) (R)-3-Hydroxy-3-methyl-2-oxopentanoate <=> (R)-2,3-Dihydroxy-3-methylpentanoate. (R)-2,3-Dihydroxy-3-methylpentanoate + NADP+ <=> (R)-3-Hydroxy-3-methyl-2-oxopentanoate + NADPH + H+ (R05068, EC 1.1.1.86). Catalysed by ketol-acid reductoisomerase: ilvC.
(9) (R)-2,3-Dihydroxy-3-methylpentanoate => (S)-3-Methyl-2-oxopentanoic acid. (R)-2,3-Dihydroxy-3-methylpentanoate <=> (S)-3-Methyl-2-oxopentanoic acid + H2O (R05070, EC 4.2.1.9). Catalysed by dihydroxy-acid dehydratase: ilvD.
(10) (S)-3-Methyl-2-oxopentanoic acid => L-Isoleucine. L-Isoleucine + 2-Oxoglutarate <=> (S)-3-Methyl-2-oxopentanoic acid + L-Glutamate (R02199, EC 2.6.1.42). Catalysed by branched-chain amino acid aminotransferase: FBF35_03635.

## Reaction sequence 2
(1) 3-Methyl-2-oxobutanoic acid + Acetyl-CoA => alpha-Isopropylmalate. alpha-Isopropylmalate + CoA <=> Acetyl-CoA + 3-Methyl-2-oxobutanoic acid + H2O (R01213, EC 2.3.3.13). Catalysed by 2-isopropylmalate synthase: leuA (FBF35_03510).
(2) alpha-Isopropylmalate <=> (2R,3S)-3-Isopropylmalate. alpha-Isopropylmalate <=> 2-Isopropylmaleate + H2O (R03968, EC 4.2.1.33). Catalysed by 3-isopropylmalate/(R)-2-methylmalate dehydratase large subunit: leuC (FBF35_03795); 3-isopropylmalate/(R)-2-methylmalate dehydratase small subunit: leuD (FBF35_03800). Then: (2R,3S)-3-Isopropylmalate <=> 2-Isopropylmaleate + H2O (R04001, EC 4.2.1.33). Catalysed by 3-isopropylmalate/(R)-2-methylmalate dehydratase large subunit: leuC; 3-isopropylmalate/(R)-2-methylmalate dehydratase small subunit: leuD.
(3) (2R,3S)-3-Isopropylmalate => 4-Methyl-2-oxopentanoate. (2R,3S)-3-Isopropylmalate + NAD+ <=> (2S)-2-Isopropyl-3-oxosuccinate + NADH + H+ (R04426, EC 1.1.1.85). Catalysed by 3-isopropylmalate dehydrogenase: FBF35_06835. Then: 4-Methyl-2-oxopentanoate + CO2 <=> (2S)-2-Isopropyl-3-oxosuccinate (R01652). Non-enzymatic.

## Reaction sequence 3 (genes listed for only part of it)
(1) Pyruvate => (R)-2-Methylmalate. Reaction R07399. No gene is listed for this step.
(2) (R)-2-Methylmalate => 2-Methylmaleate. (R)-2-Methylmalate <=> 2-Methylmaleate + H2O (R03896, EC 4.2.1.35). Catalysed by 3-isopropylmalate/(R)-2-methylmalate dehydratase large subunit: leuC; 3-isopropylmalate/(R)-2-methylmalate dehydratase small subunit: leuD.
(3) 2-Methylmaleate => D-erythro-3-Methylmalate. 2-Methylmaleate + H2O <=> D-erythro-3-Methylmalate (R03898, EC 4.2.1.35). Catalysed by 3-isopropylmalate/(R)-2-methylmalate dehydratase large subunit: leuC; 3-isopropylmalate/(R)-2-methylmalate dehydratase small subunit: leuD.
(4) D-erythro-3-Methylmalate => 2-Oxobutanoate. 2-Oxobutanoate + CO2 + NADH + H+ <=> D-erythro-3-Methylmalate + NAD+ (R00994, EC 1.1.1.85). Catalysed by 3-isopropylmalate dehydrogenase: FBF35_06835.

## Further reactions
- L-Threonine => 2-Oxobutanoate. L-Threonine <=> 2-Oxobutanoate + Ammonia (R00996, EC 4.3.1.19). Catalysed by threonine dehydratase: ilvA (FBF35_04395).
- L-Leucine <=> 4-Methyl-2-oxopentanoate. L-Leucine + 2-Oxoglutarate <=> 4-Methyl-2-oxopentanoate + L-Glutamate (R01090, EC 2.6.1.42). Catalysed by branched-chain amino acid aminotransferase: FBF35_03635.

This pathway is Valine, leucine and isoleucine biosynthesis - Schaalia odontolytica.
KEGG pathway soo00290
Class: Metabolism > Amino acid metabolism

## Modules complete in this genome
- Valine/isoleucine biosynthesis, pyruvate => valine / 2-oxobutanoate => isoleucine (M00019)
- Isoleucine biosynthesis, threonine => 2-oxobutanoate => isoleucine (M00570)
- Leucine biosynthesis, 2-oxoisovalerate => 2-oxoisocaproate (M00432)
